Molybdopterin biosynthesis in Catenulispora acidiphila DSM 44928

Genome GCF_000024025.1 (Actinomycetota); 9 of 12 orthologous groups present.

- ModA, ABC-type molybdate transport system, periplasmic component (COG0725): CACI_RS42725 (WP_015797192.1, 309 aa)
- MoaA, GTP 3',8-cyclase MoaA (COG2896; EC 4.1.99.22): CACI_RS11430 (WP_012786506.1, 329 aa)
- MoaC, Molybdenum cofactor biosynthesis enzyme MoaC (COG0315; EC 4.6.1.17): CACI_RS00575 (WP_012784364.1, 178 aa)
- MoaE, Molybdopterin synthase catalytic subunit MoaE (COG0314; EC 2.8.1.12): CACI_RS39185 (WP_015796479.1, 156 aa)
- MoaD, Molybdopterin synthase sulfur carrier subunit MoaD (COG1977; EC 2.8.1.12): CACI_RS37360 (WP_015796110.1, 90 aa), CACI_RS40140 (WP_015796672.1, 91 aa)
- MobA, Molybdopterin-guanine dinucleotide biosynthesis protein A (COG0746; EC 2.7.7.77): CACI_RS00295 (WP_012784307.1, 353 aa)
- ThiF, Molybdopterin biosynthesis adenylyltransferase (COG0476; EC 2.7.7.80): CACI_RS38620 (WP_015796364.1, 393 aa), CACI_RS48635 (WP_015796081.1, 706 aa)
- MoeA, Molybdopterin Mo-transferase (COG0303; EC 2.10.1.1): CACI_RS00290 (WP_012784306.1, 432 aa), CACI_RS00570 (WP_012784363.1, 413 aa)
- MoaB, Molybdopterin adenylyltransferase MoaB/MogA (COG0521; EC 2.7.7.75): CACI_RS43020 (WP_015797247.1, 156 aa)
Not found in this genome: ModB (COG4149), ModC (COG4148), MobB (COG1763)
